# LOC103848970 targets

Organism: Brassica rapa
Source: PlantRegMap

Genes with the motif in their promoter (1568):
LOC103855228, LOC103838160, LOC103863165, LOC103837012, LOC103865891, LOC103857351, LOC103846922, LOC103866508, LOC103830612, TRNAP-AGG, LOC103856566, LOC103855647, LOC103854932, LOC103842558, LOC103830278, LOC103845945, LOC103838012, LOC103869211, LOC103846606, LOC103845070, LOC103839142, LOC103859708, LOC103871966, LOC103840056, LOC103873829,
LOC103866191, LOC103836986, LOC103833586, LOC103864101, LOC103856615, LOC103859340, LOC103839173, LOC103841547, LOC103869438, LOC103837128, LOC103851293, LOC103857910, LOC103833825, LOC103852010, LOC103843559, LOC103855959, LOC103857384, LOC103873564, LOC103844785, LOC103862838, LOC103856808, LOC103859486, LOC103833658, LOC103859298, LOC103850576,
LOC103864262, LOC103834233, LOC103866138, LOC103862726, LOC103842198, LOC103857620, LOC103835445, LOC103858782, LOC103854532, LOC103835345, LOC103862517, LOC103874209, LOC103834974, LOC103858496, LOC103853711, LOC103863503, LOC103872718, LOC103867625, LOC103871255, LOC103852367, TRNAG-CCC, LOC103859894, LOC103852198, LOC103829763, LOC103870873,
LOC103872319, LOC103849086, LOC103859762, LOC103846254, LOC103855158, LOC103830734, LOC103864097, LOC103858152, LOC103842896, LOC103857559, LOC103847616, LOC103870465, LOC103831353, LOC103873309, LOC103848916, LOC103856183, LOC103844428, LOC103837095, LOC103843972, LOC103842470, LOC103865159, LOC103865122, LOC103857939, LOC103840280, LOC103831557,
LOC103869942, LOC103857507, LOC103854283, LOC103832871, LOC103854284, LOC103840480, LOC103840753, LOC103864128, LOC103848201, LOC103868782, LOC103868631, LOC103837914, LOC103843416, LOC103835036, LOC103864117, LOC103859295, LOC103861748, LOC103831095, LOC103845940, LOC103850455, LOC103842160, LOC103846622, LOC103854954, LOC103857731, LOC103868405,
LOC103831347, LOC103834882, LOC103851704, LOC103852133, LOC103873914, LOC103860260, LOC103829800, LOC103855590, LOC103829555, LOC103871235, LOC103831614, LOC103844945, LOC103865726, LOC103835079, LOC103839854, LOC103850685, LOC103857722, LOC103861808, LOC103865420, LOC103854533, LOC103873532, LOC103857957, LOC103867159, LOC103873461, LOC103844124,
LOC103831892, LOC103841735, LOC103845513, LOC103842376, LOC103873987, LOC103834101, LOC103857698, LOC103873260, LOC103838583, LOC103829128, LOC103848027, LOC103840341, LOC103837659, LOC103831612, LOC103854276, LOC103861735, LOC103865715, LOC103871459, LOC103856666, LOC103848001, LOC103849555, LOC103858887, LOC103836082, LOC103831740, LOC103863312,
LOC103829383, LOC103847251, LOC103855884, LOC103856575, LOC103851820, LOC103829190, LOC103841687, LOC103855305, LOC103835904, LOC103857725, LOC103836219, LOC103866278, LOC103870024, LOC103854779, LOC103854680, LOC103855949, LOC103872374, LOC103865160, LOC103856185, LOC103863956, LOC103851287, LOC103869493, LOC103841544, LOC103836992, LOC103867029,
LOC103828549, LOC103861989, LOC103837039, LOC103830104, LOC103844283, LOC103858862, LOC103860703, LOC103832485, LOC103859152, LOC103872035, LOC103828758, LOC103832723, LOC103875185, LOC103841704, LOC103842251, LOC103855646, LOC103835528, LOC103834808, LOC103833932, LOC103860764, LOC103859431, LOC103858016, LOC103875264, LOC103851970, LOC103847107,
LOC103829946, LOC103854519, LOC103860864, LOC103853633, LOC103849397, LOC103830352, LOC103840754, LOC103831238, LOC103841495, LOC103828696, LOC103860575, LOC103854320, LOC103835781, LOC103874009, LOC103871768, LOC103837798, LOC103867875, LOC103872727, LOC103855717, LOC103867532, LOC103858760, LOC103842850, LOC103847264, LOC103874104, LOC103866348,
LOC103837240, LOC103866237, LOC103869563, LOC103857811, LOC103841553, LOC103866736, LOC103834051, LOC103830810, LOC103873597, LOC103829377, LOC103844048, LOC103857342, LOC103857611, LOC103829067, LOC103868664, LOC103833650, LOC103843240, LOC103845394, LOC103827581, LOC103850462, LOC103829382, LOC103843730, LOC103860996, LOC103853236, LOC103837526,
LOC103854004, LOC103844552, LOC103870367, LOC103842643, LOC103830786, LOC103852483, LOC103850294, LOC103859548, LOC103855121, LOC103833787, LOC103839399, LOC103827601, LOC103875003, LOC103836542, LOC103836932, LOC103844832, LOC103852760, LOC103865803, LOC103868077, LOC103844184, LOC103850622, LOC103871908, LOC103852845, LOC103862116, LOC103856062,
LOC103836521, LOC103840725, LOC103840576, LOC103850281, LOC103832153, LOC103845237, LOC103839193, LOC103865860, LOC103874309, LOC103874185, LOC103859016, LOC103858658, LOC103828961, LOC103867904, LOC103829559, LOC103860676, LOC103841605, LOC103867886, LOC103829684, LOC103862893, LOC103855043, LOC103839862, LOC103838180, LOC103837182, LOC103845586,
LOC103857073, LOC103830441, LOC103871383, LOC103840983, LOC103852062, LOC103852631, LOC103833548, LOC103833314, LOC103844024, LOC103849005, LOC103836568, LOC103852452, LOC103840941, LOC103856315, LOC103844141, LOC103830823, LOC103875106, LOC103864701, LOC103866845, LOC103840304, LOC103835128, LOC103873204, LOC103831187, LOC103842997, LOC103856448,
LOC103849568, LOC103831024, LOC103850489, LOC103859105, LOC103863392, LOC103854897, LOC103851521, LOC103832267, LOC103864054, LOC103860503, LOC103858090, LOC103870218, LOC103868838, LOC103871829, LOC103866566, LOC103849869, LOC103850658, LOC103854350, LOC103849312, LOC103852161, LOC103838206, LOC103861099, LOC103858368, LOC103869499, LOC103870191,
LOC103851993, LOC103850442, LOC103837163, LOC103843554, LOC103861787, LOC103871617, LOC103837829, LOC103852730, LOC103872339, LOC103861850, LOC103845297, LOC103861471, LOC103850028, LOC103854120, LOC103846518, LOC103874190, LOC103836368, LOC103853594, LOC103859683, LOC103843245, LOC103860460, LOC103838520, LOC103875265, LOC103843210, LOC103842177,
LOC103853185, LOC103855992, LOC103851564, LOC103832646, LOC103864104, LOC103860120, LOC103867820, LOC103856267, LOC103854501, LOC103845115, LOC103853068, LOC103864352, LOC103863411, LOC103845227, LOC103856555, LOC103869125, LOC103842838, LOC103832704, LOC103840900, LOC103831910, LOC103854175, LOC103861314, LOC103843556, LOC103866161, LOC103842862,
LOC103841807, LOC103858018, LOC103872224, LOC103850049, LOC103843009, LOC103843493, LOC103844049, LOC103831670, LOC103832248, LOC103844288, LOC103868559, LOC103857527, LOC103869946, LOC103845896, LOC103832924, LOC103851963, LOC103858101, LOC103852748, LOC103857449, LOC103838123, LOC103841264, LOC103844670, LOC103832114, LOC103848161, LOC103859209,
LOC103827831, LOC103829766, LOC103835328, LOC103836021, LOC103867583, LOC103860828, LOC103868304, LOC103847415, LOC103861767, LOC103841967, LOC103837726, LOC103867432, LOC103875408, LOC103855644, LOC103872724, LOC103851658, LOC103857596, LOC103861297, LOC103841820, LOC103837703, LOC103828394, LOC103843034, LOC103847213, LOC103853782, LOC103828455,
LOC103837939, LOC103872168, LOC103861299, LOC103852650, LOC103871269, LOC103866627, LOC103869081, LOC103853356, LOC103872198, LOC103835697, LOC103837383, LOC103853008, LOC103874649, LOC103867059, LOC103865822, LOC103868152, LOC103859675, LOC103865745, LOC103833627, LOC103830437, LOC103853168, TRNAE-CUC, LOC103844112, LOC103835264, LOC103852750,
LOC103860861, LOC103850399, LOC103843962, LOC103853897, LOC103873938, LOC103852387, LOC103869074, LOC103873176, LOC103849903, LOC103874915, LOC103841680, LOC103870135, LOC103871251, LOC103839910, LOC103852481, LOC103874787, LOC103831806, LOC103828592, LOC103836988, LOC103841937, LOC103829565, LOC103837292, LOC103840734, LOC103834053, LOC103846160,
LOC103845098, LOC103874285, LOC103828579, LOC103867773, TRNAV-UAC, TRNAS-GCU, LOC103858132, LOC103868427, LOC103851930, LOC103859014, LOC103837525, LOC103847456, LOC103851870, LOC103866197, LOC103859810, LOC103830412, LOC103839670, LOC103866976, LOC103865792, LOC103833100, LOC103852677, LOC103860481, LOC103863463, LOC103837594, LOC103841767,
LOC103846736, LOC103852453, LOC103832320, LOC103844819, LOC103847101, LOC103874571, LOC103835663, LOC103872479, LOC103837115, LOC103867372, LOC103834502, LOC103847075, LOC103841199, LOC103834533, LOC103828930, LOC103839381, LOC103857881, LOC103837920, LOC103842581, LOC103860247, LOC103872000, LOC103840430, LOC103859485, LOC103839517, LOC103846469,
LOC103856390, LOC103835854, LOC103855670, LOC103841834, LOC103874578, LOC103842865, LOC103831938, LOC103851321, LOC103872166, LOC103840678, LOC103840112, LOC103849023, LOC103842459, LOC103869010, LOC103860330, LOC103858321, LOC103874193, LOC103843778, LOC103854904, LOC103855299, LOC103844151, LOC103830814, LOC103838423, LOC103851662, LOC103833436,
LOC103836054, LOC103866753, LOC103858362, LOC103873177, LOC103867207, LOC103829921, LOC103847348, LOC103848475, LOC103854457, LOC103859959, LOC103844583, LOC103835195, LOC103833504, LOC103856554, LOC103837597, LOC103831560, LOC103874536, LOC103833620, LOC103842248, LOC103868546, LOC103864966, LOC103834815, LOC103849745, LOC103870704, LOC103863264,
LOC103828136, LOC103860275, LOC103865813, LOC103853930, LOC103840422, LOC103851131, LOC103842663, LOC103840502, LOC103848679, LOC103863248, LOC103827607, LOC103837215, LOC103863785, LOC103863467, LOC103864648, LOC103854503, LOC103860563, LOC103856754, LOC103873007, LOC103829155, LOC103859210, LOC103842244, LOC103868307, LOC103864034, LOC103871148,
LOC103870612, LOC103841489, LOC103857907, LOC103842941, LOC103833609, LOC103831633, LOC103853836, LOC103843046, LOC103853361, LOC103832575, LOC103840318, LOC103841071, LOC103852463, LOC103871472, LOC103863265, LOC103861046, LOC103842806, LOC103831678, LOC103836567, LOC103837046, LOC103857410, LOC103865250, LOC103865584, LOC103848080, LOC103864256,
TRNAI-UAU, LOC103845660, LOC103841140, LOC103857952, LOC103831135, LOC103871229, LOC103860110, LOC103844939, LOC103831555, LOC103870827, LOC103869391, LOC103846927, LOC103866989, LOC103870307, LOC103860512, LOC103848193, TRNAP-UGG, LOC103868531, LOC103858720, LOC103875195, TRNAP-CGG, LOC103865121, LOC103874676, LOC103838715, LOC103830860,
LOC103854971, LOC103843966, LOC103847090, LOC103834861, LOC103841851, LOC103844193, LOC103832587, LOC103839619, LOC103847935, LOC103847477, LOC103841301, LOC103834323, LOC103863138, TRNAI-AAU, LOC103832384, LOC103857515, LOC103849623, LOC103858183, LOC103831986, LOC103861435, LOC103837613, LOC103827768, LOC103847455, LOC103869433, LOC103831899,
LOC103861930, LOC103859224, LOC103860391, LOC103832412, LOC103835212, LOC103865123, LOC103870545, LOC103847004, LOC103836241, LOC103839483, LOC103844089, LOC103856536, TRNAK-CUU, LOC103863457, LOC103837682, LOC103872267, LOC103838823, LOC103860353, LOC103842818, LOC103859616, LOC103859188, LOC103855558, LOC103874354, LOC103854586, LOC103833551,
LOC103850729, LOC103835715, LOC103874866, LOC103873217, LOC103865862, LOC103845032, LOC103842291, LOC103839960, LOC103857982, LOC103869659, LOC103839563, LOC103853556, LOC103841768, LOC103832857, LOC103836084, LOC103860368, LOC103860530, LOC103850823, LOC103853521, LOC103866718, LOC103864006, LOC103871321, LOC103863102, LOC103843049, LOC103857487,
LOC103859970, LOC103249144, LOC103858563, LOC103856907, LOC103859299, LOC103852679, LOC103838330, LOC103855525, LOC103856316, LOC103855779, LOC103833598, LOC103846411, LOC103831099, LOC103868521, LOC103843785, LOC103843593, LOC103856845, LOC103865039, LOC103874775, LOC103853783, LOC103843591, LOC103873746, LOC103872042, LOC103847805, LOC103857815,
LOC103842995, LOC103873563, LOC103862855, LOC103849761, LOC103863872, LOC103828839, LOC103867956, LOC103859998, LOC103860026, LOC103864004, LOC103838611, LOC103834441, LOC103848315, LOC103867991, LOC103853535, LOC103844980, LOC103861758, LOC103875199, LOC103856977, LOC103845353, LOC103846522, LOC103844859, LOC103860063, LOC103862849, LOC103837940,
LOC103872348, LOC103837864, LOC103853103, LOC103867399, LOC103862576, LOC103834593, LOC103857664, LOC103867230, LOC103867669, LOC103873582, LOC103835741, LOC103852848, LOC103870019, LOC103831901, LOC103827975, LOC103867818, LOC103860175, LOC103828944, LOC103842319, LOC103860245, LOC103831827, LOC103859842, LOC103861739, LOC103858744, LOC103857366,
LOC103865964, LOC103867576, LOC103851530, LOC103841679, LOC103830107, LOC103828637, LOC103853313, LOC103841290, LOC103838184, LOC103850121, LOC103861940, LOC103863289, LOC103842380, LOC103843310, LOC103866106, LOC103868063, LOC103861647, LOC103843870, LOC103872671, LOC103834924, LOC103847042, LOC103848328, LOC103829784, LOC103846989, LOC103845927,
LOC103846979, LOC103828154, LOC103833534, LOC103836032, LOC103866720, LOC103840443, LOC103866230, LOC103840662, LOC103832018, LOC103850738, LOC103834272, LOC103827597, LOC103871392, LOC103844449, LOC103841805, LOC103830571, LOC103852343, LOC103839608, LOC103872522, LOC103829058, LOC103860975, LOC103861664, LOC103868642, LOC103848923, LOC103841848,
LOC103852804, LOC103835683, LOC103830689, LOC103864552, LOC103830436, LOC103860109, LOC103874925, LOC103860478, LOC103850374, LOC103842863, LOC103872480, LOC103870114, LOC103847061, LOC103859850, LOC103850535, LOC103857654, LOC103854752, LOC103838331, LOC103858009, LOC103838693, LOC103859499, LOC103856701, LOC103844168, LOC103833543, LOC103844388,
LOC103869324, LOC103838646, LOC103833121, LOC103840394, LOC103840303, LOC103851091, LOC103869082, LOC103853036, LOC103856576, LOC103866742, LOC103860185, LOC103829346, LOC103840613, LOC103842047, LOC103835274, LOC103868334, LOC103860192, LOC103827711, LOC103849466, LOC103834103, LOC103864829, LOC103835189, LOC103861829, LOC103871619, LOC103856415,
LOC103829960, LOC103832254, LOC103860800, LOC103861834, LOC103849709, LOC103866918, LOC103838614, LOC103848465, LOC103832873, LOC103852560, LOC103855206, LOC103844589, LOC103859549, LOC103836554, LOC103848881, LOC103866625, LOC103855104, LOC103862021, LOC103839321, LOC103863413, LOC103863024, LOC103868861, LOC103874197, LOC103856610, LOC103853494,
LOC103865482, LOC103846965, LOC103836037, LOC103866231, LOC103868343, LOC103851934, LOC103851038, LOC103872334, LOC103841936, LOC103864792, LOC103837355, LOC103866025, LOC103843347, LOC103851247, LOC103827549, LOC103852235, LOC103860137, LOC103839907, LOC103867491, LOC103828337, LOC103829554, LOC103843418, LOC103847553, LOC103860666, LOC103843806,
LOC103855182, LOC103869249, LOC103870423, LOC103872451, LOC103835737, LOC103863523, LOC103847574, LOC103862091, LOC103866773, LOC103842559, LOC103838983, LOC103846115, LOC103833999, LOC103836326, LOC103830323, LOC103834456, LOC103846676, LOC103872550, LOC103850914, LOC103846324, LOC103834629, LOC103871706, LOC103871727, LOC103837941, LOC103857656,
LOC103849166, LOC103837719, LOC103838413, LOC103851032, LOC103869172, LOC103847463, LOC103863284, LOC103835280, LOC103874559, LOC103864579, LOC103838666, TRNAD-GUC, LOC103840482, LOC103838996, LOC103850115, LOC103862456, LOC103857872, LOC103855526, LOC103832029, LOC103836036, LOC103870235, LOC103845900, LOC103832504, LOC103841782, LOC103836603,
LOC103830053, LOC103865251, LOC103858751, LOC103828733, LOC103847331, LOC103861992, LOC103870517, LOC103829145, LOC103872973, LOC103853549, LOC103844823, LOC103856479, LOC103870315, LOC103871126, TRNAA-AGC, LOC103828676, LOC103868144, LOC103861857, LOC103837305, LOC103860604, LOC103835070, LOC103844669, LOC103857131, LOC103871842, LOC103857813,
LOC103829753, LOC103832031, LOC103841941, LOC103838101, LOC103870566, LOC103855738, LOC103830393, LOC103855005, LOC103873996, LOC103864258, LOC103834091, LOC103834992, LOC103869477, LOC103842837, LOC103857715, LOC103857714, LOC103827773, LOC103828759, LOC103837917, LOC103859934, LOC103852857, LOC103857121, LOC103838320, LOC103851109, LOC103841420,
LOC103842193, LOC103868491, LOC103842178, LOC103870954, LOC103842742, LOC103874565, LOC103866624, LOC103852979, LOC103835159, LOC103868300, LOC103857277, LOC103865037, LOC103829871, LOC103843534, LOC103841658, LOC103846392, LOC103838747, LOC103844312, LOC103867298, LOC103873831, LOC103837522, LOC103849379, LOC103828900, LOC103871702, LOC103847493,
LOC103844798, LOC103856805, LOC103855689, LOC103868609, LOC103852025, LOC103830315, LOC103836089, LOC103873120, LOC103841900, LOC103830565, LOC103843761, LOC103851012, LOC103830477, LOC103836850, LOC103843206, LOC103844690, LOC103853069, LOC103873395, LOC103845806, LOC103861760, LOC103869333, LOC103851115, LOC103853027, LOC103856551, LOC103852081,
LOC103839988, LOC103863708, LOC103843689, LOC103844111, LOC103842607, LOC103832658, LOC103834266, LOC103864602, LOC103850410, LOC103844593, LOC103855577, LOC103873945, LOC103844555, LOC103872950, LOC103845160, TRNAV-CAC, LOC103867498, LOC103856087, LOC103830733, LOC103835252, LOC103855850, LOC103858741, LOC103851294, LOC103849057, LOC103874371,
LOC103869710, LOC103864449, LOC103849463, LOC103863665, LOC103869640, LOC103854368, LOC103861914, LOC103851866, LOC103861372, LOC103851376, LOC103828454, LOC103846790, LOC103854180, LOC103843858, LOC103855985, LOC103859617, LOC103828636, LOC103856737, LOC103839190, LOC103844208, LOC103857412, LOC103856690, LOC103846605, LOC103839739, LOC103835279,
LOC103872175, LOC103842322, LOC103832184, LOC103835027, LOC103846549, LOC103845659, LOC103828323, LOC103873143, LOC103867876, LOC103863379, LOC103865029, LOC103855768, LOC103841175, LOC103873076, LOC103837228, LOC103865942, LOC103831895, LOC103843351, LOC103829299, LOC103874439, LOC103859493, LOC103835283, LOC103849145, LOC103871781, LOC103860566,
LOC103860131, LOC103837721, LOC103875439, LOC103844667, LOC103841882, LOC103847401, TRNAR-ACG, LOC103853723, LOC103855932, LOC103843462, LOC103837122, LOC103859020, LOC103856835, LOC103862749, LOC103839562, LOC103829846, LOC103838157, LOC103870683, LOC103842692, LOC103846704, LOC103847389, LOC103863395, LOC103864193, LOC103830120, LOC103863640,
LOC103852887, LOC103833805, LOC103868164, LOC103855897, LOC103843974, LOC103843387, LOC103829112, LOC103833619, LOC103832453, LOC103868158, LOC103842073, LOC103857525, LOC103868722, LOC103846702, LOC103837611, LOC103855655, LOC103843676, LOC103852361, LOC103828977, LOC103865176, LOC103836587, LOC103860568, LOC103841799, LOC103867513, LOC103868509,
LOC103863663, LOC103851489, LOC103854806, LOC103854012, LOC103832725, LOC103871820, LOC103854584, LOC103834269, LOC103848419, LOC103836670, LOC103832134, LOC103868263, LOC103835408, LOC103831232, LOC103844492, LOC103829227, LOC103868734, LOC103867852, LOC103845308, LOC103865146, LOC103861988, LOC103832358, LOC103850750, LOC103835849, LOC103839918,
LOC103858728, LOC103860029, LOC103866102, LOC103863181, LOC103848520, LOC103855312, LOC103845921, LOC103873971, LOC103850639, LOC103857597, LOC103859507, LOC103837909, LOC103842829, LOC103855869, LOC103840064, LOC103856943, LOC103835044, LOC103841494, LOC103868116, LOC103851829, LOC103856052, LOC103850483, LOC103871770, LOC103835893, LOC103867106,
LOC103874556, LOC103842313, LOC103842576, LOC103867496, LOC103864386, LOC103840373, LOC103870516, LOC103859933, LOC103842861, LOC103865713, LOC103863915, LOC103841409, LOC103870387, LOC103862536, LOC103857448, LOC103850709, LOC103866534, LOC103862190, LOC103840268, LOC103835056, LOC103840639, LOC103863139, LOC103873937, LOC103861016, LOC103839976,
LOC103860830, LOC103838046, LOC103859577, LOC103850879, LOC103839595, LOC103858978, LOC103851574, LOC103865759, LOC103829583, LOC103858860, LOC103867686, LOC103847604, LOC103840147, LOC103834733, LOC103856432, LOC103867458, LOC103852347, LOC103860862, LOC103871157, LOC103833351, LOC103857599, LOC103831861, LOC103853777, LOC103848747, LOC103873416,
LOC103868064, LOC103851234, LOC103830119, LOC103856798, LOC103866314, LOC103852024, LOC103866561, LOC103845532, LOC103837353, LOC103858437, LOC103869537, LOC103831611, LOC103839726, LOC103861667, LOC103865281, LOC103871631, LOC103865646, LOC103841302, LOC103853067, LOC103830153, LOC103836950, LOC103852318, LOC103871873, LOC103849759, LOC103838250,
LOC103851362, LOC103851975, LOC103854953, LOC103873494, LOC103858885, LOC103832562, LOC103830271, LOC103857787, LOC103840750, LOC103849241, LOC103852342, LOC103846182, LOC103842645, LOC103871040, LOC103854509, LOC103861522, LOC103866829, LOC103866137, LOC103872322, LOC103834897, LOC103872647, LOC103867758, LOC103875233, LOC103868230, LOC103843097,
LOC103850125, LOC103855398, LOC103859418, LOC103863023, LOC103836983, LOC103861061, LOC103842301, LOC103863755, LOC103829579, LOC103833432, LOC103832197, LOC103830954, LOC103828962, LOC103851607, LOC103871430, LOC103868752, LOC103859033, LOC103839476, LOC103830223, LOC103848472, LOC103864185, LOC103860043, LOC103847696, LOC103828336, LOC103842377,
LOC103835981, LOC103835584, LOC103834187, LOC103843209, LOC103850405, LOC103838463, LOC103844745, LOC103870131, LOC103853146, LOC103852866, LOC103852348, LOC103845570, LOC103837987, LOC103843037, LOC103849383, LOC103855401, LOC103833196, LOC103862165, LOC103843317, LOC103868519, LOC103874804, LOC103836130, LOC103864017, LOC103829510, LOC103848081,
LOC103873576, LOC103841010, LOC103861521, LOC103841245, LOC103861482, LOC103842868, LOC103854598, LOC103859684, LOC103856137, LOC103860750, LOC103840666, LOC103832285, LOC103854975, LOC103873253, LOC103840842, LOC103832861, LOC103867989, LOC103841056, LOC103866451, LOC103832685, LOC103860318, LOC103864793, LOC103865496, LOC103845739, LOC103830899,
LOC103875000, LOC103853464, LOC103834616, LOC103857354, LOC103827819, LOC103866497, LOC103837614, LOC103845395, LOC103855737, LOC103852029, LOC103865790, LOC103828071, LOC103846471, LOC103873917, LOC103845977, LOC103852421, LOC103873828, LOC103857193, LOC103861973, LOC103874199, LOC103844913, LOC103827957, LOC103869943, LOC103866317, LOC103843044,
LOC103869949, LOC103867681, LOC103844781, LOC103839182, LOC103835337, LOC103839265, LOC103834793, LOC103860162, LOC103829989, LOC103845765, LOC103860350, LOC103863955, LOC103874087, LOC103869410, LOC103841070, LOC103865426, LOC103834023, LOC103844105, LOC103855464, LOC103831365, LOC103842537, LOC103859225, LOC103848192, LOC103850941, LOC103832449,
LOC103867460, LOC103869652, LOC103870283, LOC103844858, LOC103862711, LOC103871150, LOC103863644, LOC103838571, LOC103853657, LOC103832486, LOC103853559, LOC103837214, LOC103854381, LOC103873329, LOC103853910, LOC103834273, LOC103853955, LOC103831136
